Pathway: Nicotinate and nicotinamide metabolism - Streptomyces roseirectus
KEGG pathway sroi00760
Organism: Streptomyces roseirectus (Prokaryotes > Bacteria > Actinomycetota > Streptomyces)
Derived from the reference map by orthology, which does not show that the pathway is active here.
Class: Metabolism > Metabolism of cofactors and vitamins

NAD biosynthesis, aspartate => quinolinate => NAD (module M00115, complete in this genome)
1. L-Aspartate => Iminoaspartate. L-Aspartate + Oxygen <=> Iminoaspartate + Hydrogen peroxide (R00481, EC 1.4.3.16). Catalysed by L-aspartate oxidase: IAG44_17285.
2. Iminoaspartate => Quinolinate. Quinolinate + 2 H2O + Orthophosphate <=> Iminoaspartate + Glycerone phosphate (R04292, EC 2.5.1.72). Catalysed by quinolinate synthase: nadA (IAG44_29395).
3. Quinolinate => Nicotinate D-ribonucleotide. Nicotinate D-ribonucleotide + Diphosphate + CO2 <=> Quinolinate + 5-Phospho-alpha-D-ribose 1-diphosphate (R03348, EC 2.4.2.19). Catalysed by nicotinate-nucleotide pyrophosphorylase (carboxylating): IAG44_17280.
4. Nicotinate D-ribonucleotide <=> Deamino-NAD+. ATP + Nicotinate D-ribonucleotide <=> Diphosphate + Deamino-NAD+ (R03005, EC 2.7.7.18). Catalysed by nicotinate-nucleotide adenylyltransferase: IAG44_27275.
5. Deamino-NAD+ => NAD+. ATP + Deamino-NAD+ + L-Glutamine + H2O <=> AMP + Diphosphate + NAD+ + L-Glutamate (R00257, EC 6.3.5.1). Catalysed by NAD+ synthase (glutamine-hydrolysing): IAG44_28935.

Further reactions
- Succinate semialdehyde => Succinate. Succinate semialdehyde + NAD+ + H2O <=> Succinate + NADH + H+ (R00713, EC 1.2.1.16). Catalysed by succinate-semialdehyde dehydrogenase / glutarate-semialdehyde dehydrogenase: IAG44_34410, IAG44_15510.
- Succinate semialdehyde => Succinate. Succinate semialdehyde + NADP+ + H2O <=> Succinate + NADPH + H+ (R00714, EC 1.2.1.16, 1.2.1.79). Catalysed by succinate-semialdehyde dehydrogenase / glutarate-semialdehyde dehydrogenase: IAG44_34410, IAG44_15510.
- Nicotinate D-ribonucleotide <=> Nicotinate. Nicotinate D-ribonucleotide + Diphosphate + ADP + Orthophosphate <=> Nicotinate + 5-Phospho-alpha-D-ribose 1-diphosphate + ATP + H2O + H+ (R01724, EC 6.3.4.21). Catalysed by nicotinate phosphoribosyltransferase: IAG44_25520.
- Nicotinate D-ribonucleotide => Nicotinate D-ribonucleoside. Nicotinate D-ribonucleotide + H2O <=> Nicotinate D-ribonucleoside + Orthophosphate (R03346, EC 3.1.3.5). Catalysed by 5'-nucleotidase: IAG44_22240; 5'-nucleotidase: IAG44_25800.
- Nicotinate D-ribonucleoside <=> Nicotinate. Nicotinate D-ribonucleoside + Orthophosphate <=> Nicotinate + alpha-D-Ribose 1-phosphate + H+ (R02295, EC 2.4.2.1). Catalysed by purine-nucleoside phosphorylase: IAG44_14740.
- Deamino-NAD+ => Nicotinate D-ribonucleotide. Deamino-NAD+ + H2O <=> AMP + Nicotinate D-ribonucleotide (R03004, EC 3.6.1.22). Catalysed by NAD+ diphosphatase: nudC (IAG44_13395).
- Nicotinamide => Nicotinate. Nicotinamide + H2O <=> Nicotinate + Ammonia (R01268, EC 3.5.1.19). Catalysed by nicotinamidase/pyrazinamidase: IAG44_25515.
- NAD+ => Nicotinamide D-ribonucleotide. NAD+ + H2O <=> AMP + Nicotinamide D-ribonucleotide (R00103, EC 3.6.1.22). Catalysed by NAD+ diphosphatase: nudC.
- Nicotinamide D-ribonucleotide <=> NAD+. ATP + Nicotinamide D-ribonucleotide <=> Diphosphate + NAD+ (R00137, EC 2.7.7.18). Catalysed by nicotinate-nucleotide adenylyltransferase: IAG44_27275.
- NAD+ => NADP+. ATP + NAD+ <=> ADP + NADP+ (R00104, EC 2.7.1.23). Catalysed by NAD+ kinase: IAG44_31525.
- NAD+ <=> NADP+. NADPH + NAD+ <=> NADP+ + NADH (R00112, EC 1.6.1.1). Catalysed by NAD(P) transhydrogenase: sthA (IAG44_37305).
- NAD+ => Nicotinamide. NAD+ + Histone N6-acetyl-L-lysine + H2O <=> Nicotinamide + Histone-L-lysine + O-Acetyl-ADP-ribose + H+ (R10633, EC 2.3.1.286). Catalysed by NAD-dependent protein deacetylase/lipoamidase: IAG44_07455.
- NAD+ => Nicotinamide. NAD+ + Protein N6-acetyl-L-lysine + H2O <=> Nicotinamide + Protein lysine + O-Acetyl-ADP-ribose + H+ (R10634, EC 2.3.1.286). Catalysed by NAD-dependent protein deacetylase/lipoamidase: IAG44_07455.
- NAD+ <=> NADP+. NADPH + NAD+ + H+ <=> NADP+ + NADH + H+ (R13176, EC 7.1.1.1). Catalysed by proton-translocating NAD(P)+ transhydrogenase subunit alpha: IAG44_01540, IAG44_01545; proton-translocating NAD(P)+ transhydrogenase subunit beta: IAG44_01535.
- Nicotinamide D-ribonucleotide => Nicotinate D-ribonucleotide. Nicotinamide D-ribonucleotide + H2O <=> Nicotinate D-ribonucleotide + Ammonia (R02322, EC 3.5.1.42). Catalysed by nicotinamide-nucleotide amidase: IAG44_10415.
- Nicotinamide D-ribonucleotide => Nicotinamide-beta-riboside. Nicotinamide D-ribonucleotide + H2O <=> Nicotinamide-beta-riboside + Orthophosphate (R02323, EC 3.1.3.5). Catalysed by 5'-nucleotidase: IAG44_22240; 5'-nucleotidase: IAG44_25800.
- Nicotinamide-beta-riboside <=> Nicotinamide. Nicotinamide-beta-riboside + Orthophosphate <=> Nicotinamide + alpha-D-Ribose 1-phosphate (R02294, EC 2.4.2.1). Catalysed by purine-nucleoside phosphorylase: IAG44_14740.

Modules complete in this genome
- NAD biosynthesis, aspartate => quinolinate => NAD (M00115)
